Lipid metabolism > lipid degradation > fatty acid degradation > alpha-oxidation
Lotus japonicus, MapMan bin assignment (PLAZA 5.0)

Identifier: 5.7.3.4
Parent bin: Lipid metabolism > lipid degradation > fatty acid degradation
Child terms with annotated genes: Lipid metabolism > lipid degradation > fatty acid degradation > alpha-oxidation > alpha dioxygenase (2)

Lipid metabolism > lipid degradation > fatty acid degradation > alpha-oxidation > alpha dioxygenase (2):
- Lj2g0017950
- Lj4g0006624
